MapMan bin: Protein modification > phosphorylation > TKL protein kinase superfamily > protein kinase (LRR-VII)
Species: Zoysia japonica ssp. nagirizaki
Database: MapMan bin assignment (PLAZA 5.0)
Identifier: 18.4.1.7
Parent bin: Protein modification > phosphorylation > TKL protein kinase superfamily

Genes assigned to this bin (3):
- Zjn_sc00008.1.g07860.1.am.mk
- Zjn_sc00121.1.g00490.1.sm.mk
- Zjn_sc00009.1.g08200.1.sm.mk
